One subsystem of AGORA2 Lactobacillus mucosae LM1, a genome-scale metabolic model of Lactobacillus mucosae LM1, version 2.01: 17 reactions and 6 genes.
Reactions are grouped by the subsystem they have in other AGORA2 strains.

reaction | equation | compartment | EC | gene rule | PMID
1,4-beta-D-Glucan glucohydrolase | cellobiose + H2O → 2 D-glucose | cytoplasm | 3.2.1.21 | g.24465.CDS.1905 | -
beta-glucosidase (methyl-alpha-D-glucoside) | H2O + alpha-Methyl-D-glucoside ⇌ D-glucose + methanol | cytoplasm | 3.2.1.21 | g.24465.CDS.1905 | -
beta-glucosidase | H2O + beta-Methylglucoside ⇌ D-glucose + methanol | cytoplasm | 3.2.1.21 | g.24465.CDS.1905 | -
Maltose phosphorylase | Maltose + phosphate ⇌ beta D-Glucose 1-phosphate + D-glucose | cytoplasm | 2.4.1.8 | g.24465.CDS.282 and g.24465.CDS.282 | -
alpha,alpha-Trehalose:orthophosphate beta-D-glucosyltransferase | phosphate + Trehalose ⇌ beta D-Glucose 1-phosphate + D-glucose | cytoplasm | 2.4.1.64 | g.24465.CDS.282 and g.24465.CDS.282 | -
Maltodextrin glucosidase (dextrin) | Dextrin + 5 H2O → 6 D-glucose | cytoplasm | 3.2.1.20 | g.24465.CDS.334 | -
beta-fructofuranosidase | H2O + Sucrose 6-phosphate → D-Fructose + D-Glucose 6-phosphate | cytoplasm | 3.2.1.26 | g.24465.CDS.1386 | -
glycogen synthase (ADPGlc) | ADP alpha-D-glucoside(2-) → ADP + Glycogen + H+ | cytoplasm | 2.4.1.21 | g.24465.CDS.816 | -
glycogen phosphorylase | Glycogen + phosphate → D-Glucose 1-phosphate | cytoplasm | - | g.24465.CDS.384 | -
Isomaltose 6-alpha-D-glucanohydrolase | H2O + Isomaltose, Brachiose → 2 D-glucose | cytoplasm | 3.2.1.10 | g.24465.CDS.334 | -
maltose-6-phosphate hydrolase | H2O + Maltose 6-phosphate → D-Glucose 6-phosphate + D-glucose | cytoplasm | 3.2.1.122 | - | -
Maltodextrin glucosidase (maltoheptaose) | H2O + maltoheptaose → D-glucose + Maltohexaose | cytoplasm | 3.2.1.1 | g.24465.CDS.334 | -
Maltodextrin glucosidase (maltohexaose) | H2O + Maltohexaose → D-glucose + maltopentaose | cytoplasm | 3.2.1.1 | g.24465.CDS.334 | -
Maltodextrin glucosidase (maltopentaose) | H2O + maltopentaose → D-glucose + Maltotetraose | cytoplasm | 3.2.1.1 | g.24465.CDS.334 | -
Maltodextrin glucosidase (maltotetraose) | H2O + Maltotetraose → D-glucose + maltotriose | cytoplasm | 3.2.1.1 | g.24465.CDS.334 | -
Maltodextrin Glucosidase (Maltotriose) | H2O + maltotriose → D-glucose + Maltose | cytoplasm | 3.2.1.20 | g.24465.CDS.334 | -
Alpha-Glucosidase | H2O + Maltose → 2 D-glucose | cytoplasm | 3.2.1.20 | g.24465.CDS.334 | -

Genes: g.24465.CDS.1905, g.24465.CDS.334, g.24465.CDS.1386, g.24465.CDS.384, g.24465.CDS.816, g.24465.CDS.282

Subsystem: Starch and sucrose metabolism